Pathway: Glycerolipid metabolism - Burkholderia diffusa
KEGG pathway bdf00561
Organism: Burkholderia diffusa (Prokaryotes > Bacteria > Betaproteobacteria > Burkholderia)
Derived from the reference map by orthology, which does not show that the pathway is active here.
Class: Metabolism > Lipid metabolism

Acylglycerol degradation (module M00098, complete in this genome)
1) Triacylglycerol => 1,2-Diacyl-sn-glycerol. Triacylglycerol + H2O <=> 1,2-Diacyl-sn-glycerol + Fatty acid (R02250, EC 3.1.1.3). Catalysed by triacylglycerol lipase: WI26_18320.
2) 1,2-Diacyl-sn-glycerol => 1-Acylglycerol. 1,2-Diacyl-sn-glycerol + H2O <=> 1-Acylglycerol + Fatty acid (R02687, EC 3.1.1.3). Catalysed by triacylglycerol lipase: WI26_18320.
3) 1-Acylglycerol => Glycerol. 1-Acylglycerol + H2O <=> Glycerol + Fatty acid (R01351, EC 3.1.1.23). Catalysed by acylglycerol lipase: WI26_04785.

Further reactions
1-Acyl-sn-glycerol 3-phosphate => Phosphatidate. Phosphatidate + CoA <=> 1-Acyl-sn-glycerol 3-phosphate + Acyl-CoA (R02241, EC 2.3.1.51). Catalysed by 1-acyl-sn-glycerol-3-phosphate acyltransferase: WI26_03860, WI26_13035.
Glycerol => sn-Glycerol 3-phosphate. ATP + Glycerol <=> ADP + sn-Glycerol 3-phosphate (R00847, EC 2.7.1.30). Catalysed by glycerol kinase: glpK (WI26_12950).
Acyl phosphate + sn-Glycerol 3-phosphate => 1-Acyl-sn-glycerol 3-phosphate. Acyl phosphate + sn-Glycerol 3-phosphate <=> 1-Acyl-sn-glycerol 3-phosphate + Orthophosphate (R12241, EC 2.3.1.275). Catalysed by acyl phosphate:glycerol-3-phosphate acyltransferase: WI26_12355.
1,2-Diacyl-sn-glycerol => Phosphatidate. ATP + 1,2-Diacyl-sn-glycerol <=> ADP + Phosphatidate (R02240, EC 2.7.1.107). Catalysed by diacylglycerol kinase (ATP): WI26_11010.
1,2-Diacyl-sn-glycerol => 1,2-Diacyl-3-alpha-D-glucosyl-sn-glycerol. UDP-glucose + 1,2-Diacyl-sn-glycerol <=> UDP + 1,2-Diacyl-3-alpha-D-glucosyl-sn-glycerol (R10850, EC 2.4.1.337). Catalysed by 1,2-diacylglycerol 3-alpha-glucosyltransferase/glucuronosyltransferase: WI26_11005.
Glycerone => Glycerone phosphate. ATP + Glycerone <=> ADP + Glycerone phosphate (R01011, EC 2.7.1.29). Catalysed by triose/dihydroxyacetone kinase / FAD-AMP lyase (cyclizing): WI26_29845.
D-Glyceraldehyde <=> D-Glycerate. D-Glyceraldehyde + NAD+ + H2O <=> D-Glycerate + NADH + H+ (R01752, EC 1.2.1.3). Catalysed by aldehyde dehydrogenase (NAD+): WI26_11655, WI26_08355, WI26_28810, WI26_16505.
D-Glycerate => 2-Phospho-D-glycerate. D-Glycerate + ATP <=> 2-Phospho-D-glycerate + ADP (R08572, EC 2.7.1.165). Catalysed by glycerate 2-kinase: WI26_09155.
Glycerol <=> D-Glyceraldehyde. Glycerol + NADP+ <=> D-Glyceraldehyde + NADPH + H+ (R01041, EC 1.1.1.2). Catalysed by alcohol dehydrogenase (NADP+): WI26_15035.
Acyl-[acyl-carrier protein] => Acyl phosphate. Acyl-[acyl-carrier protein] + Orthophosphate <=> Acyl phosphate + Acyl-carrier protein (R12240, EC 2.3.1.274). Catalysed by phosphate acyltransferase: WI26_05115.

Modules complete in this genome
Acylglycerol degradation (M00098)
